Formaldehyde degradation in Paracoccus limosus

Class: One-carbon metabolism. Proteins placed by automatic annotation (unreviewed entries).

Sub-pathway: formate from formaldehyde (glutathione route)
Step 1 of 3: S-(hydroxymethyl)glutathione synthase (EC 4.4.1.22). Genes: gfa (GL279_12565, A0A844H721)
  S-(hydroxymethyl)glutathione = glutathione + formaldehyde [RHEA:22488]
